# RNA polymerase - Cytobacillus pseudoceanisediminis
KEGG pathway cpss03020
Organism: Cytobacillus pseudoceanisediminis (Prokaryotes > Bacteria > Bacilli > Cytobacillus)
Derived from the reference map by orthology, which does not show that the pathway is active here.
Only part of this genome's gene assignments is listed here.
Class: Genetic Information Processing > Transcription

Genes
rpoB (M5V91_21540): DNA-directed RNA polymerase subunit beta [K03043; EC 2.7.7.6]
rpoC (M5V91_21535): DNA-directed RNA polymerase subunit beta' [K03046; EC 2.7.7.6]
rpoE (M5V91_23135): DNA-directed RNA polymerase subunit delta [K03048]
rpoZ (M5V91_12155): DNA-directed RNA polymerase subunit omega [K03060; EC 2.7.7.6]
